MapMan bin: RNA biosynthesis > transcriptional regulation > AHL transcription factor superfamily > clade-B transcription factor (AHL)
Species: Vaccinium macrocarpon
Database: MapMan bin assignment (PLAZA 5.0)
Identifier: 15.5.8.2
Parent bin: RNA biosynthesis > transcriptional regulation > AHL transcription factor superfamily

Genes assigned to this bin (9):
vmacro14035 vmacro04426 vmacro20608 vmacro18475 vmacro21768 vmacro10350 vmacro13294 vmacro09884 vmacro07378
